One subsystem of Vibrio-natriegens-ATCC_14048-M9 (27410/27410-2020-group-project-group-7_vibrio-natriegens), a genome-scale metabolic model of Vibrio natriegens NBRC 15636 = ATCC 14048 = DSM 759: 3 reactions and 3 genes.
The model file names no subsystems; reactions are grouped by the subsystem or pathway that their identifiers have in BiGG, VMH, KEGG or MetaCyc, so a group may be only a fragment of its pathway.

- CMP + CTP <-> 2 CDP in the cytosol. Adenylate kinase, encoded by WP_014231127.1.
- CTP + DCMP <-> CDP + DCDP in the cytosol. Adenylate kinase, encoded by WP_014231127.1.
- ATP + H+ + Sulfate -> Adenosine 5'-phosphosulfate + Diphosphate in the cytosol. Sulfate adenylyltransferase (EC 2.7.7.4), encoded by WP_020335738.1 and WP_020335742.1.

Subsystem: Nucleotides